alpha-Linolenic acid metabolism - Microbacterium foliorum
KEGG pathway mfol00592
Organism: Microbacterium foliorum (Prokaryotes > Bacteria > Actinomycetota > Microbacterium)
Derived from the reference map by orthology, which does not show that the pathway is active here.
Class: Metabolism > Lipid metabolism

[Reactions]
  OPC8-CoA => trans-2-Enoyl-OPC8-CoA. OPC8-CoA + FAD <=> trans-2-Enoyl-OPC8-CoA + FADH2 (R07888, EC 1.3.3.6). Catalysed by acyl-CoA oxidase: DXT68_02425.
  3-Oxo-OPC8-CoA => OPC6-CoA. OPC6-CoA + Acetyl-CoA <=> CoA + 3-Oxo-OPC8-CoA (R07891, EC 2.3.1.16). Catalysed by acetyl-CoA acyltransferase: DXT68_14780, DXT68_08785.
  OPC6-CoA => trans-2-Enoyl-OPC6-CoA. OPC6-CoA + FAD <=> trans-2-Enoyl-OPC6-CoA + FADH2 (R07892, EC 1.3.3.6). Catalysed by acyl-CoA oxidase: DXT68_02425.
  3-Oxo-OPC6-CoA => OPC4-CoA. OPC4-CoA + Acetyl-CoA <=> CoA + 3-Oxo-OPC6-CoA (R07895, EC 2.3.1.16). Catalysed by acetyl-CoA acyltransferase: DXT68_14780, DXT68_08785.
  OPC4-CoA => trans-2-Enoyl-OPC4-CoA. OPC4-CoA + FAD <=> trans-2-Enoyl-OPC4-CoA + FADH2 (R07896, EC 1.3.3.6). Catalysed by acyl-CoA oxidase: DXT68_02425.
  3-Oxo-OPC4-CoA => (+)-7-Isojasmonic acid CoA. (+)-7-Isojasmonic acid CoA + Acetyl-CoA <=> CoA + 3-Oxo-OPC4-CoA (R07899, EC 2.3.1.16). Catalysed by acetyl-CoA acyltransferase: DXT68_14780, DXT68_08785.
